# Ether lipid metabolism - Christiangramia forsetii
KEGG pathway gfo00565
Organism: Christiangramia forsetii (Prokaryotes > Bacteria > Bacteroidota > Christiangramia)
Derived from the reference map by orthology, which does not show that the pathway is active here.
Class: Metabolism > Lipid metabolism

## Reactions
* O-1-Alk-1-enyl-2-acyl-sn-glycero-3-phosphoethanolamine => 1-(1-Alkenyl)-sn-glycero-3-phosphoethanolamine. O-1-Alk-1-enyl-2-acyl-sn-glycero-3-phosphoethanolamine + H2O <=> 1-(1-Alkenyl)-sn-glycero-3-phosphoethanolamine + Carboxylate (R07379, EC 3.1.1.4). Catalysed by phospholipase A1/A2: GFO_0043.
* 1-Radyl-2-acyl-sn-glycero-3-phosphocholine => 1-Organyl-2-lyso-sn-glycero-3-phosphocholine. 1-Radyl-2-acyl-sn-glycero-3-phosphocholine + H2O <=> 1-Organyl-2-lyso-sn-glycero-3-phosphocholine + Carboxylate (R07387, EC 3.1.1.4). Catalysed by phospholipase A1/A2: GFO_0043.

## Compounds on the reference map, across all species
sn-Glycero-3-phosphocholine; Plasmenylcholine; sn-Glycero-3-phosphoethanolamine; 2-Acetyl-1-alkyl-sn-glycero-3-phosphate; 1-Alkyl-sn-glycerol; 1-Alkyl-2-acylglycerol; Acylglycerone phosphate; 1-Alkenyl-2-acylglycerol; O-Alkylglycerone phosphate; 1-Alkyl-2-acetyl-sn-glycerol; 1-Alkyl-sn-glycero-3-phosphate; 1-Organyl-2-lyso-sn-glycero-3-phosphocholine; 1-O-Alkyl-2-acetyl-3-acyl-sn-glycerol; 1-Alkyl-2-acylglycerophosphoethanolamine; 1-(1-Alkenyl)-sn-glycero-3-phosphocholine; 2-Acetyl-1-alkyl-sn-glycero-3-phosphocholine; 1-(1-Alkenyl)-sn-glycero-3-phosphoethanolamine; O-1-Alk-1-enyl-2-acyl-sn-glycero-3-phosphoethanolamine; 1-Radyl-2-acyl-sn-glycero-3-phosphocholine; 2-Acyl-1-alkyl-sn-glycero-3-phosphate; 1-(1-Alkenyl)-sn-glycerol; 1-(1-Alkenyl)-sn-glycero-3-phosphate; 2-Acyl-1-(1-alkenyl)-sn-glycero-3-phosphate; Seminolipid; Galactosyl-1-alkyl-2-acylglycerol

## Related pathways
* Glycerophospholipid metabolism
